Taurine and hypotaurine metabolism - Pseudoduganella flava
KEGG pathway mfla00430
Organism: Pseudoduganella flava (Prokaryotes > Bacteria > Betaproteobacteria > Pseudoduganella)
Projected from a reference pathway through KEGG orthologs, so not all of it need apply to this organism.
Class: Metabolism > Metabolism of other amino acids

## Reactions
* L-Glutamate => 2-Oxoglutarate. L-Glutamate + NAD+ + H2O <=> 2-Oxoglutarate + Ammonia + NADH + H+ (R00243, EC 1.4.1.2). Catalysed by glutamate dehydrogenase: GO485_14010.
* Taurine => 5-L-Glutamyl-taurine. (5-L-Glutamyl)-peptide + Taurine <=> Peptide + 5-L-Glutamyl-taurine (R01687, EC 2.3.2.2). Catalysed by gamma-glutamyltranspeptidase / glutathione hydrolase: ggt (GO485_20860), ggt (GO485_23700).
* L-Alanine <=> Pyruvate. L-Alanine + NAD+ + H2O <=> Pyruvate + Ammonia + NADH + H+ (R00396, EC 1.4.1.1). Catalysed by alanine dehydrogenase: ald (GO485_21525).
